UDP-alpha-D-xylose biosynthesis in Rhodothermus marinus DSM 4252

Class: Nucleotide-sugar biosynthesis. Proteins placed by automatic annotation (unreviewed entries).

Other members. Genes: Rmar_1858 (D0MJT3)
